Organism: Saccharothrix ecbatanensis. Proteins placed by automatic annotation (unreviewed entries).

Sub-pathway: heme O from protoheme
Step 1 of 1: heme o synthase (EC 2.5.1.141). Genes: ctaB (F4560_004180, A0A7W9HLB1)
  heme b + (2E,6E)-farnesyl diphosphate + H2O = Fe(II)-heme o + diphosphate [RHEA:28070]

Pathway: heme O biosynthesis (porphyrin-containing compound metabolism) in Saccharothrix ecbatanensis.
